# Cyanoamino acid metabolism - Podospora anserina
KEGG pathway pan00460
Organism: Podospora anserina (Eukaryotes > Fungi > Ascomycetes > Sordariomycetes)
The steps and any description are KEGG's general ones. This genome's genes are matched to them by orthology.
Class: Metabolism > Metabolism of other amino acids

Reactions:
- Formamide => Ammonia. Formamide + H2O <=> Formate + Ammonia (R00524, EC 3.5.1.49). Catalysed by formamidase: PODANSg9297.
- alpha-Aminopropiononitrile => Alanine. alpha-Aminopropiononitrile + 2 H2O <=> Alanine + Ammonia (R03542, EC 3.5.5.1). Catalysed by nitrilase: PODANSg6829, PODANSg1416, PODANSg6347.
- gamma-Amino-gamma-cyanobutanoate => Glutamate. gamma-Amino-gamma-cyanobutanoate + 2 H2O <=> Glutamate + Ammonia (R01887, EC 3.5.5.1). Catalysed by nitrilase: PODANSg6829, PODANSg1416, PODANSg6347.
- L-Asparagine => L-Aspartate. L-Asparagine + H2O <=> L-Aspartate + Ammonia (R00485, EC 3.5.1.1). Catalysed by L-asparaginase: PODANSg3690, PODANSg3292.
- 3-Cyano-L-alanine => gamma-Glutamyl-beta-cyanoalanine. 3-Cyano-L-alanine + L-Glutamate <=> gamma-Glutamyl-beta-cyanoalanine + H2O (R03970, EC 2.3.2.2). Catalysed by gamma-glutamyltranspeptidase / glutathione hydrolase: PODANSg6585, PODANSg8923.
- 3-Aminopropiononitrile => gamma-Glutamyl-beta-aminopropiononitrile. 3-Aminopropiononitrile + L-Glutamate <=> gamma-Glutamyl-beta-aminopropiononitrile + H2O (R03971, EC 2.3.2.2). Catalysed by gamma-glutamyltranspeptidase / glutathione hydrolase: PODANSg6585, PODANSg8923.
- Dhurrin => (S)-4-Hydroxymandelonitrile. Dhurrin + H2O <=> (S)-4-Hydroxymandelonitrile + beta-D-Glucose (R10035, EC 3.2.1.21). Catalysed by beta-glucosidase: PODANSg5455; beta-glucosidase: PODANSg329, PODANSg2811, PODANSg4734, PODANSg5578, PODANSg8883, PODANS72p307, PODANSg1771, PODANSg8786.
- Glycine <=> L-Serine. 5,10-Methylenetetrahydrofolate + Glycine + H2O <=> Tetrahydrofolate + L-Serine (R00945, EC 2.1.2.1). Catalysed by glycine hydroxymethyltransferase: PODANSg1739, PODANSg674.
- Prunasin => Mandelonitrile. Prunasin + H2O <=> Mandelonitrile + D-Glucose (R02558, EC 3.2.1.21). Catalysed by beta-glucosidase: PODANSg5455; beta-glucosidase: PODANSg329, PODANSg2811, PODANSg4734, PODANSg5578, PODANSg8883, PODANS72p307, PODANSg1771, PODANSg8786.
- Amygdalin => Prunasin. Prunasin + D-Glucose <=> Amygdalin + H2O (R02985, EC 3.2.1.21). Catalysed by beta-glucosidase: PODANSg5455; beta-glucosidase: PODANSg329, PODANSg2811, PODANSg4734, PODANSg5578, PODANSg8883, PODANS72p307, PODANSg1771, PODANSg8786.
- Lotaustralin => (2R)-2-Hydroxy-2-methylbutanenitrile. Lotaustralin + H2O <=> (2R)-2-Hydroxy-2-methylbutanenitrile + beta-D-Glucose (R10039, EC 3.2.1.21). Catalysed by beta-glucosidase: PODANSg5455; beta-glucosidase: PODANSg329, PODANSg2811, PODANSg4734, PODANSg5578, PODANSg8883, PODANS72p307, PODANSg1771, PODANSg8786.
- Linamarin => Acetone cyanohydrin. Linamarin + H2O <=> Acetone cyanohydrin + beta-D-Glucose (R10040, EC 3.2.1.21). Catalysed by beta-glucosidase: PODANSg5455; beta-glucosidase: PODANSg329, PODANSg2811, PODANSg4734, PODANSg5578, PODANSg8883, PODANS72p307, PODANSg1771, PODANSg8786.
